Pathway: DNA replication - Streptomyces coelicolor
KEGG pathway sco03030
Organism: Streptomyces coelicolor (Prokaryotes > Bacteria > Actinomycetota > Streptomyces)
The steps and any description are KEGG's general ones. This genome's genes are matched to them by orthology.
Class: Genetic Information Processing > Replication and repair

[Genes]
- SCL2.24 (SCO1534): putative DNA polymerase III [K02342; EC 2.7.7.7]
- SCI8.12 (SCO1827): putative DNA polymerase III, epsilon chain (EC 2.7.7.7). [K02342; EC 2.7.7.7]
- SCBAC1A6.08 (SCO6084): putative DNA polymerase [K02342; EC 2.7.7.7]
- SC4G6.33c (SCO2064): DNA polymerase III alpha chain [K02337; EC 2.7.7.7]
- dnaE (SCP1.224c): putative DNA polymerase III, alpha chain (EC 2.7.7.7) [K02337; EC 2.7.7.7]
- dnaZ (SCO4067): DNA polymerase III subunit gamma [K02343; EC 2.7.7.7]
- SCH5.03c (SCO3541): putative DNA polymerase [K02341; EC 2.7.7.7]
- SCC123.02c (SCO2564): putative DNA-binding protein [K02340; EC 2.7.7.7]
- SCH18.15c (SCO3878): DNA polymerase III, beta chain [K02338; EC 2.7.7.7]
- dnaN (SCP1.119): putative DNA-polymerase III, beta chain [K02338; EC 2.7.7.7]
- SCH24.33 (SCO3911): putative replicative DNA helicase [K02314; EC 5.6.2.3]
- SC7A8.07c (SCO2468): DNA primase [K02316; EC 2.7.7.101]
- SCC61A.04c (SCO2683): putative single-strand DNA-binding protein [K03111]
- ssb (SCO3907): putative single-strand DNA-binding protein [K03111]
- SC5H1.08c (SCO7284): putative ribonuclease H [K03469; EC 3.1.26.4]
- SCC30.07c (SCO2299): putative bifunctional protein (ribonuclease H/phosphoglycerate mutase) [K22316; EC 3.1.26.4, 3.1.3.73]
- SCO5812: probable ribonuclease HII [K03470; EC 3.1.26.4]
- SC7H2.17c (SCO2003): DNA polymerase I [K02335; EC 2.7.7.7]
- SC8D9.06 (SCO5494): putative DNA ligase [K01972; EC 6.5.1.2]
- SCBAC25F8.14c (SCO7522): putative DNA ligase [K01972; EC 6.5.1.2]
